Transport in Vibrio diazotrophicus NBRC 103148
Subsystem of EMBL GEMs Vibrio diazotrophicus NBRC 103148, a genome-scale metabolic model of Vibrio diazotrophicus NBRC 103148. It holds 89 reactions and 123 genes.
The model file names no subsystems; reactions are grouped by the subsystem or pathway that their identifiers have in BiGG, VMH, KEGG or MetaCyc, so a group may be only a fragment of its pathway.

1. 2 Phosphoglycolate transport inout via proton symport
   H+ [extracellular space] + 2-Phosphoglycolate [extracellular space] <=> 2-Phosphoglycolate [cytosol] + H+ [cytosol]

2. N-Acetyl-D-glucosamine transport via PEP:Pyr PTS
   Phosphoenolpyruvate [cytosol] + N-Acetyl-D-glucosamine [extracellular space] => N-Acetyl-D-glucosamine 6-phosphate [cytosol] + Pyruvate [cytosol]
   Genes: AAGA51_RS04290 or (nagE and AAGA51_RS04040 and ptsI) or (ptsG and AAGA51_RS04040 and ptsI and crr)

3. Adenosine transport in via proton symport
   Adenosine [extracellular space] + H+ [extracellular space] => Adenosine [cytosol] + H+ [cytosol]
   Genes: AAGA51_RS12360

4. L-arabinose transport via ABC system, EC 3.6.3.17
   ATP [cytosol] + H2O [cytosol] + L-Arabinose [extracellular space] => ADP [cytosol] + L-Arabinose [cytosol] + H+ [cytosol] + Phosphate [cytosol]
   Genes: AAGA51_RS18285 or (AAGA51_RS08175 and AAGA51_RS08185 and AAGA51_RS14645) or (araH and araG and AAGA51_RS14975)

5. L-arabinose transport via proton symport
   L-Arabinose [extracellular space] + H+ [extracellular space] <=> L-Arabinose [cytosol] + H+ [cytosol]
   Genes: WP_042481503.1

6. L aspartate reversible transport via proton symport
   L-Aspartate [extracellular space] + H+ [extracellular space] <=> L-Aspartate [cytosol] + H+ [cytosol]
   Genes: AAGA51_RS04905

7. Cadminum transport out via antiport
   Cadmium [cytosol] + H+ [extracellular space] + Potassium [extracellular space] => H+ [cytosol] + Potassium [cytosol] + Cadmium [extracellular space]

8. L-carnitine transport via ABC system
   ATP [cytosol] + H2O [cytosol] + L-Carnitine [extracellular space] => ADP [cytosol] + L-Carnitine [cytosol] + H+ [cytosol] + Phosphate [cytosol]

9. Cytidine transport in via proton symport
   Cytidine [extracellular space] + H+ [extracellular space] => Cytidine [cytosol] + H+ [cytosol]
   Genes: AAGA51_RS12360

10. D-alanine transport via proton symport
   D-Alanine [extracellular space] + H+ [extracellular space] <=> D-Alanine [cytosol] + H+ [cytosol]
   Genes: AAGA51_RS12400 or AAGA51_RS03355

11. Dextrin transport in via proton symport
   H+ [extracellular space] + Dextrin [extracellular space] => H+ [cytosol] + Dextrin [cytosol]

12. 1-deoxy-d-xyluose transport
   1-deoxy-D-xylulose [extracellular space] <=> 1-deoxy-D-xylulose [periplasm]
   Genes: AAGA51_RS16040 or AAGA51_RS02575 or AAGA51_RS05300

13. Iron (II) transport via ABC system
   ATP [cytosol] + H2O [cytosol] + Fe2+ [extracellular space] => ADP [cytosol] + Fe2+ [cytosol] + H+ [cytosol] + Phosphate [cytosol]
   Genes: feoB

14. Iron  III  dicitrate transport via ABC system
   ATP [cytosol] + H2O [cytosol] + 2 Citrate [extracellular space] + Fe3+ [extracellular space] => ADP [cytosol] + 2 Citrate [cytosol] + Fe3+ [cytosol] + H+ [cytosol] + Phosphate [cytosol]
   Genes: AAGA51_RS17230

15. D-fructose transport via PEP:Pyr PTS
   Phosphoenolpyruvate [cytosol] + D-Fructose [extracellular space] => D-Fructose 1-phosphate [cytosol] + Pyruvate [cytosol]
   Genes: fruA and fruB and AAGA51_RS04040 and ptsI

16. Fumarate reversible transport via symport
   Fumarate [extracellular space] + H+ [extracellular space] <=> Fumarate [cytosol] + H+ [cytosol]
   Genes: AAGA51_RS21725 or AAGA51_RS04905

17. D-galactose transport via ABC system, EC 3.6.3.17
   ATP [cytosol] + H2O [cytosol] + D-Galactose [extracellular space] => ADP [cytosol] + D-Galactose [cytosol] + H+ [cytosol] + Phosphate [cytosol]
   Genes: mglC and mglA and mglB

18. Galactarate transport in via proton symport
   H+ [extracellular space] + D Galactarate [extracellular space] => H+ [cytosol] + D Galactarate [cytosol]
   Genes: AAGA51_RS15915

19. D-glucose transport via PEP:Pyr PTS
   Phosphoenolpyruvate [cytosol] + D-Glucose [extracellular space] => D-Glucose 6-phosphate [cytosol] + Pyruvate [cytosol]
   Genes: (ptsG and AAGA51_RS04040 and ptsI and crr) or (AAGA51_RS04290 and AAGA51_RS04040 and ptsI and crr)

20. L-glutamate transport via ABC system, EC 3.6.3.21
   ATP [cytosol] + H2O [cytosol] + L-Glutamate [extracellular space] => ADP [cytosol] + L-Glutamate [cytosol] + H+ [cytosol] + Phosphate [cytosol]
   Genes: AAGA51_RS16875 and WP_042481561.1

21. L glutamate transport via proton symport  reversible
   L-Glutamate [extracellular space] + H+ [extracellular space] <=> L-Glutamate [cytosol] + H+ [cytosol]
   Genes: AAGA51_RS04905 or gltS

22. Glucan transport via ATP transporter
   ATP [cytosol] + H2O [cytosol] + Beta-1,3/1,4-glucan (Barley, n=6, Glc beta1->3,4 Glc) [extracellular space] => ADP [cytosol] + H+ [cytosol] + Phosphate [cytosol] + Beta-1,3/1,4-glucan (Barley, n=6, Glc beta1->3,4 Glc) [cytosol]

23. Glucan transport via ATP transporter
   ATP [cytosol] + H2O [cytosol] + Beta-1,3/1,4-glucan (Barley, n=4, Glc beta1->3,4 Glc) [extracellular space] => ADP [cytosol] + H+ [cytosol] + Phosphate [cytosol] + Beta-1,3/1,4-glucan (Barley, n=4, Glc beta1->3,4 Glc) [cytosol]

24. Na+/glutamate symport
   L-Glutamate [extracellular space] + Sodium [extracellular space] => L-Glutamate [cytosol] + Sodium [cytosol]
   Genes: AAGA51_RS19480 or AAGA51_RS04905 or gltS

25. Glycerol 3 phosphate transport in via proton symport
   Glycerol 3-phosphate [extracellular space] + H+ [extracellular space] => Glycerol 3-phosphate [cytosol] + H+ [cytosol]
   Genes: uhpC

26. Glycine transport via ABC system
   ATP [cytosol] + H2O [cytosol] + Glycine [periplasm] => ADP [cytosol] + Glycine [cytosol] + H+ [cytosol] + Phosphate [cytosol]
   Genes: AAGA51_RS07235 and AAGA51_RS07230 and AAGA51_RS07225 and AAGA51_RS07220

27. Glycine betaine transport via proton symport, reversible
   Glycine betaine [extracellular space] + H+ [extracellular space] <=> Glycine betaine [cytosol] + H+ [cytosol]
   Genes: AAGA51_RS08475

28. Sn-Glycerol 3-phosphate transport via ABC system, EC 3.6.3.20
   ATP [cytosol] + H2O [cytosol] + Glycerol 3-phosphate [extracellular space] => ADP [cytosol] + Glycerol 3-phosphate [cytosol] + H+ [cytosol] + Phosphate [cytosol]
   Genes: ugpE and AAGA51_RS07840 and AAGA51_RS07835 and AAGA51_RS18920

29. Glycerol-3-phosphate : phosphate antiporter
   Phosphate [cytosol] + Glycerol 3-phosphate [extracellular space] => Glycerol 3-phosphate [cytosol] + Phosphate [extracellular space]
   Genes: uhpC

30. Hexadecanoate transport via proton symport
   H+ [extracellular space] + Hexadecanoate (n-C16:0) [extracellular space] => H+ [cytosol] + Hexadecanoate (n-C16:0) [cytosol]
   Genes: AAGA51_RS04450

31. Hexadecanoate transport via proton symport
   H+ [periplasm] + Hexadecanoate (n-C16:0) [periplasm] => H+ [cytosol] + Hexadecanoate (n-C16:0) [cytosol]
   Genes: AAGA51_RS04450 or AAGA51_RS04440

32. Mercury transport
   Hg2+ [extracellular space] <=> Hg2+ [cytosol]

33. Hydroquinone transport inout via proton symport
   H+ [extracellular space] + Hydroquinone [extracellular space] <=> H+ [cytosol] + Hydroquinone [cytosol]

34. L isoleucine reversible transport via proton symport
   H+ [extracellular space] + L-Isoleucine [extracellular space] <=> H+ [cytosol] + L-Isoleucine [cytosol]
   Genes: brnQ

35. Inositol transport in via proton symport
   H+ [extracellular space] + Myo-Inositol [extracellular space] <=> H+ [cytosol] + Myo-Inositol [cytosol]

36. Potassium transport via uniport (facilitated diffusion)
   Potassium [extracellular space] => Potassium [cytosol]
   Genes: AAGA51_RS10470

37. Lactose transport via PEP:Pyr PTS
   Phosphoenolpyruvate [cytosol] + Lactose [extracellular space] => Pyruvate [cytosol] + Lactose-6-phosphate [cytosol]

38. Lactose transport via ABC system (import)
   ATP [cytosol] + H2O [cytosol] + Lactose [extracellular space] => ADP [cytosol] + H+ [cytosol] + Lactose [cytosol] + Phosphate [cytosol]
   Genes: AAGA51_RS16600 and WP_042481580.1 and WP_081878647.1

39. L leucine reversible transport via proton symport
   H+ [extracellular space] + L-Leucine [extracellular space] <=> H+ [cytosol] + L-Leucine [cytosol]
   Genes: brnQ

40. L-leucine transport in via sodium symport
   L-Leucine [periplasm] + Sodium [periplasm] <=> L-Leucine [cytosol] + Sodium [cytosol]
   Genes: brnQ

41. Laminoribiose transport via ABC-transporter
   ATP [cytosol] + H2O [cytosol] + Laminaribiose [extracellular space] => ADP [cytosol] + H+ [cytosol] + Phosphate [cytosol] + Laminaribiose [cytosol]

42. L lysine transport out via proton antiport reversible
   L-Lysine [cytosol] + H+ [extracellular space] => H+ [cytosol] + L-Lysine [extracellular space]
   Genes: AAGA51_RS15780

43. Malate HNa lactate antiporter
   L-Lactate [cytosol] + Sodium [cytosol] + 2 H+ [extracellular space] + L-Malate [extracellular space] => 2 H+ [cytosol] + L-Malate [cytosol] + L-Lactate [extracellular space] + Sodium [extracellular space]
   Genes: AAGA51_RS09445

44. L malate reversible transport via proton symport
   H+ [extracellular space] + L-Malate [extracellular space] <=> H+ [cytosol] + L-Malate [cytosol]
   Genes: AAGA51_RS21725 or AAGA51_RS04905

45. Maltose transport via ABC system, EC 3.6.3.19
   ATP [cytosol] + H2O [cytosol] + Maltose [extracellular space] => ADP [cytosol] + H+ [cytosol] + Maltose [cytosol] + Phosphate [cytosol]
   Genes: AAGA51_RS21010 and malK and malE and malF and malG

46. Maltohexaose transport via ABC system
   ATP [cytosol] + H2O [cytosol] + Maltohexaose [extracellular space] => ADP [cytosol] + H+ [cytosol] + Maltohexaose [cytosol] + Phosphate [cytosol]
   Genes: AAGA51_RS21010 and malK and malE and malF and malG

47. Maltose transport via PEP:Pyr PTS
   Phosphoenolpyruvate [cytosol] + Maltose [extracellular space] => Maltose 6'-phosphate [cytosol] + Pyruvate [cytosol]
   Genes: AAGA51_RS21010 and AAGA51_RS04290 and AAGA51_RS04040 and ptsI and crr

48. Maltotriose transport via ABC system, EC 3.6.3
   ATP [cytosol] + H2O [cytosol] + Maltotriose [extracellular space] => ADP [cytosol] + H+ [cytosol] + Maltotriose [cytosol] + Phosphate [cytosol]
   Genes: AAGA51_RS21010 and malK and malE and malF and malG

49. L-methionine transport via ABC system
   ATP [cytosol] + H2O [cytosol] + L-Methionine [extracellular space] => ADP [cytosol] + H+ [cytosol] + L-Methionine [cytosol] + Phosphate [cytosol]
   Genes: metN and AAGA51_RS03855 and AAGA51_RS03850

50. Magnesium transport in/out via permease (no H+)
   Magnesium [extracellular space] => Magnesium [cytosol]
   Genes: AAGA51_RS02795 or mgtE

51. Mannitol transport via PEP:Pyr PTS
   Phosphoenolpyruvate [cytosol] + D-Mannitol [extracellular space] => D-Mannitol 1-phosphate [cytosol] + Pyruvate [cytosol]
   Genes: AAGA51_RS20550 and AAGA51_RS04040 and ptsI

52. NADH: quinone oxidoreductas, NQR-type
   4 H+ [cytosol] + Sodium [cytosol] + NADH [cytosol] + Ubiquinone-8 [cytosol] => NAD+ [cytosol] + Ubiquinol-8 [cytosol] + 3 H+ [periplasm] + Sodium [periplasm]
   Genes: nqrF and nqrE and AAGA51_RS12080 and AAGA51_RS12085 and AAGA51_RS12090 and AAGA51_RS12095

53. Sodium proton antiporter (H:NA is 2)
   Sodium [cytosol] + 2 H+ [extracellular space] => 2 H+ [cytosol] + Sodium [extracellular space]
   Genes: AAGA51_RS04235

54. Ammonia ireversible transport (periplasm)
   H+ [periplasm] + Ammonium [periplasm] => H+ [cytosol] + Ammonium [cytosol]
   Genes: AAGA51_RS02450

55. Nickel transport via ABC system, EC 3.6.3.24
   ATP [cytosol] + H2O [cytosol] + Nickel [extracellular space] => ADP [cytosol] + H+ [cytosol] + Nickel [cytosol] + Phosphate [cytosol]

56. Octadecanoate transport via proton symport
   H+ [extracellular space] + Octadecanoate (n-C18:0) [extracellular space] => H+ [cytosol] + Octadecanoate (n-C18:0) [cytosol]
   Genes: AAGA51_RS04450

57. Octadecanoate transport via proton symport
   H+ [periplasm] + Octadecanoate (n-C18:0) [periplasm] => H+ [cytosol] + Octadecanoate (n-C18:0) [cytosol]
   Genes: AAGA51_RS10800

58. Octadecenoate transport via proton symport
   H+ [periplasm] + Octadecenoate (n-C18:1) [periplasm] => H+ [cytosol] + Octadecenoate (n-C18:1) [cytosol]
   Genes: AAGA51_RS10800

59. Phosphate transport via ABC system, EC 3.6.3.27
   ATP [cytosol] + H2O [cytosol] + Phosphate [extracellular space] => ADP [cytosol] + H+ [cytosol] + 2 Phosphate [cytosol]
   Genes: pstB or (AAGA51_RS20310 and pstC and pstA and pstB)

60. Phosphate transport in/out via three Na+ symporter
   3 Sodium [extracellular space] + Phosphate [extracellular space] => 3 Sodium [cytosol] + Phosphate [cytosol]
   Genes: AAGA51_RS02815

61. L-proline transport via ABC system
   ATP [cytosol] + H2O [cytosol] + L-Proline [extracellular space] => ADP [cytosol] + H+ [cytosol] + Phosphate [cytosol] + L-Proline [cytosol]
   Genes: proV and proW and proX

62. Putrescine transport via ABC system, EC 3.6.3.31
   ATP [cytosol] + H2O [cytosol] + Putrescine [extracellular space] => ADP [cytosol] + H+ [cytosol] + Phosphate [cytosol] + Putrescine [cytosol]
   Genes: AAGA51_RS07610 and potC and WP_042482368.1 and potA

63. D-ribose transport via ABC system, EC 3.6.3.17
   ATP [cytosol] + H2O [cytosol] + D-Ribose [extracellular space] => ADP [cytosol] + H+ [cytosol] + Phosphate [cytosol] + D-Ribose [cytosol]
   Genes: (rbsB and rbsC and rbsA and rbsD) or (ytfT and ytfR and ytfQ and WP_042488181.1)

64. Ferredoxin:NAD oxidoreductase ( 2 protons traslocation)
   3 H+ [cytosol] + NAD+ [cytosol] + Ferredoxin (reduced form 4:2) [cytosol] => NADH [cytosol] + 2 H+ [extracellular space] + Ferredoxin (oxidized form 4:2) [cytosol]
   Genes: AAGA51_RS20645 and AAGA51_RS20650 and AAGA51_RS20655 and AAGA51_RS20665 and rsxA and WP_042486246.1

65. L serine reversible transport via proton symport
   H+ [extracellular space] + L-Serine [extracellular space] <=> H+ [cytosol] + L-Serine [cytosol]
   Genes: AAGA51_RS08380

66. Sulfate transport in via proton symport
   H+ [extracellular space] + Sulfate [extracellular space] => H+ [cytosol] + Sulfate [cytosol]
   Genes: AAGA51_RS10445 or AAGA51_RS20275

67. Spermidine transport via ABC system, EC 3.6.3.31
   ATP [cytosol] + H2O [cytosol] + Spermidine [extracellular space] => ADP [cytosol] + H+ [cytosol] + Phosphate [cytosol] + Spermidine [cytosol]
   Genes: AAGA51_RS07610 and potC and WP_042482368.1 and potA

68. Sulfur diffusion
   Sulfur [extracellular space] <=> Sulfur [cytosol]
   Genes: none (spontaneous)

69. Succinate efflux via proton symport
   H+ [cytosol] + Succinate [cytosol] => H+ [extracellular space] + Succinate [extracellular space]
   Genes: dcuC

70. Sucrose transport via PEP:Pyr PTS
   Phosphoenolpyruvate [cytosol] + Sucrose [extracellular space] => Pyruvate [cytosol] + Sucrose 6-phosphate [cytosol]
   Genes: AAGA51_RS09825

71. Sulfate transport via ABC system, EC 3.6.3.25
   ATP [cytosol] + H2O [cytosol] + Sulfate [extracellular space] => ADP [cytosol] + H+ [cytosol] + Phosphate [cytosol] + Sulfate [cytosol]
   Genes: AAGA51_RS20360 or (AAGA51_RS12865 and cysW and cysT and cysP)

72. Thiamine transport via ABC system
   ATP [cytosol] + H2O [cytosol] + Thiamin [extracellular space] => ADP [cytosol] + H+ [cytosol] + Phosphate [cytosol] + Thiamin [cytosol]
   Genes: thiB and thiQ and thiP

73. Thymidine transport in via proton symport
   H+ [extracellular space] + Thymidine [extracellular space] => H+ [cytosol] + Thymidine [cytosol]
   Genes: AAGA51_RS12360

74. L threonine reversible transport via proton symport
   H+ [extracellular space] + L-Threonine [extracellular space] <=> H+ [cytosol] + L-Threonine [cytosol]
   Genes: AAGA51_RS13345

75. Trehalose transport via PEP:Pyr PTS, EC 2.7.1.69
   Phosphoenolpyruvate [cytosol] + Trehalose [extracellular space] => Pyruvate [cytosol] + Alpha,alpha'-Trehalose 6-phosphate [cytosol]
   Genes: AAGA51_RS04040 and ptsI and crr and treB

76. L tryptophan reversible transport via proton symport
   H+ [extracellular space] + L-Tryptophan [extracellular space] <=> H+ [cytosol] + L-Tryptophan [cytosol]
   Genes: AAGA51_RS03555

77. Thiosulfate transport via ABC system, EC 3.6.3.25
   ATP [cytosol] + H2O [cytosol] + Thiosulfate [extracellular space] => ADP [cytosol] + H+ [cytosol] + Phosphate [cytosol] + Thiosulfate [cytosol]
   Genes: AAGA51_RS20360 or (AAGA51_RS12865 and cysW and cysT and cysP)

78. Tetradecanoate transport via proton symport
   H+ [extracellular space] + Tetradecanoate (n-C14:0) [extracellular space] => H+ [cytosol] + Tetradecanoate (n-C14:0) [cytosol]
   Genes: AAGA51_RS04450

79. L tyrosine reversible transport via proton symport
   H+ [extracellular space] + L-Tyrosine [extracellular space] <=> H+ [cytosol] + L-Tyrosine [cytosol]
   Genes: AAGA51_RS17255

80. Uracil transport in via proton symport
   H+ [extracellular space] + Uracil [extracellular space] => H+ [cytosol] + Uracil [cytosol]
   Genes: AAGA51_RS16725 or AAGA51_RS11370

81. Urate permease
   H+ [extracellular space] + Urate [extracellular space] <=> H+ [cytosol] + Urate [cytosol]

82. L valine reversible transport via proton symport
   H+ [extracellular space] + L-Valine [extracellular space] <=> H+ [cytosol] + L-Valine [cytosol]
   Genes: brnQ

83. Xanthine transport in via proton symport
   H+ [extracellular space] + Xanthine [extracellular space] => H+ [cytosol] + Xanthine [cytosol]
   Genes: AAGA51_RS00830

84. Xylotriose ABC transport
   ATP [cytosol] + H2O [cytosol] + Xylotriose [extracellular space] => ADP [cytosol] + H+ [cytosol] + Phosphate [cytosol] + Xylotriose [cytosol]

85. D-xylose transport via ABC system
   ATP [cytosol] + H2O [cytosol] + D-Xylose [extracellular space] => ADP [cytosol] + H+ [cytosol] + Phosphate [cytosol] + D-Xylose [cytosol]
   Genes: xylF and AAGA51_RS18215 and AAGA51_RS18210

86. Oligo-xylan ABC transport
   ATP [cytosol] + H2O [cytosol] + Xylan (4 backbone units, 1 glcur side chain) [extracellular space] => ADP [cytosol] + H+ [cytosol] + Phosphate [cytosol] + Xylan (4 backbone units, 1 glcur side chain) [cytosol]

87. Xylobiose ABC transport
   ATP [cytosol] + H2O [cytosol] + Xylobiose [extracellular space] => ADP [cytosol] + H+ [cytosol] + Phosphate [cytosol] + Xylobiose [cytosol]

88. Formate transport in via proton symport
   Formate [extracellular space] + H+ [extracellular space] => Formate [cytosol] + H+ [cytosol]
   Genes: focA

89. Formate transport via diffusion
   Formate [cytosol] => Formate [extracellular space]
   Genes: focA

Genes: AAGA51_RS04290, nagE, AAGA51_RS04040, ptsI, ptsG, crr, AAGA51_RS12360, AAGA51_RS18285, AAGA51_RS08175, AAGA51_RS08185, AAGA51_RS14645, araH, araG, AAGA51_RS14975, WP_042481503.1, AAGA51_RS04905, AAGA51_RS12400, AAGA51_RS03355, AAGA51_RS16040, AAGA51_RS02575, AAGA51_RS05300, feoB, AAGA51_RS17230, focA, fruA, fruB, AAGA51_RS21725, mglC, mglA, mglB, AAGA51_RS15915, AAGA51_RS16875, WP_042481561.1, gltS, AAGA51_RS19480, uhpC, AAGA51_RS07235, AAGA51_RS07230, AAGA51_RS07225, AAGA51_RS07220, AAGA51_RS08475, ugpE, AAGA51_RS07840, AAGA51_RS07835, AAGA51_RS18920, AAGA51_RS04450, AAGA51_RS04440, brnQ, AAGA51_RS10470, AAGA51_RS16600, WP_042481580.1, WP_081878647.1, AAGA51_RS15780, AAGA51_RS09445, AAGA51_RS21010, malK, malE, malF, malG, metN, AAGA51_RS03855, AAGA51_RS03850, AAGA51_RS02795, mgtE, AAGA51_RS20550, nqrF, nqrE, AAGA51_RS12080, AAGA51_RS12085, AAGA51_RS12090, AAGA51_RS12095, AAGA51_RS04235, AAGA51_RS02450, AAGA51_RS10800, pstB, AAGA51_RS20310, pstC, pstA, AAGA51_RS02815, proV, proW, proX, AAGA51_RS07610, potC, WP_042482368.1, potA, rbsB, rbsC, rbsA, rbsD, ytfT, ytfR, ytfQ, WP_042488181.1, AAGA51_RS20645, AAGA51_RS20650, AAGA51_RS20655, AAGA51_RS20665, rsxA, WP_042486246.1, AAGA51_RS08380, AAGA51_RS10445, AAGA51_RS20275, dcuC, AAGA51_RS09825, AAGA51_RS20360, AAGA51_RS12865, cysW, cysT, cysP, thiB, thiQ, thiP, AAGA51_RS13345, treB, AAGA51_RS03555, AAGA51_RS17255, AAGA51_RS16725, AAGA51_RS11370, AAGA51_RS00830, xylF, AAGA51_RS18215, AAGA51_RS18210